# Oxidative phosphorylation - Leptonychotes weddellii (Weddell seal)
KEGG pathway lww00190
Organism: Leptonychotes weddellii (Weddell seal) (Eukaryotes > Animals > Mammals > Carnivora)
Projected from a reference pathway through KEGG orthologs, so not all of it need apply to this organism.
Class: Metabolism > Energy metabolism

[Reactions]
* Succinate + Quinone => Fumarate + Hydroquinone. Quinone + Succinate <=> Hydroquinone + Fumarate (R02164, EC 1.3.5.1). Catalysed by succinate dehydrogenase (ubiquinone) flavoprotein subunit: SDHA (102741714); succinate dehydrogenase (ubiquinone) iron-sulfur subunit: SDHB (102748861); succinate dehydrogenase (ubiquinone) cytochrome b560 subunit: 102727267, SDHC (102736830); succinate dehydrogenase (ubiquinone) membrane anchor subunit: SDHD (102741370).
* Ubiquinone + NADH + H+ => Ubiquinol + NAD+. Ubiquinone + NADH + H+ + 4 H+ <=> Ubiquinol + NAD+ + 4 H+ (R11945, EC 7.1.1.2). Catalysed by NADH-ubiquinone oxidoreductase chain 1: ND1 (4355832); NADH-ubiquinone oxidoreductase chain 2: ND2 (4355833); NADH-ubiquinone oxidoreductase chain 3: ND3 (4355834); NADH-ubiquinone oxidoreductase chain 4: ND4 (4355835); NADH-ubiquinone oxidoreductase chain 4L: ND4L (4355836); NADH-ubiquinone oxidoreductase chain 5: ND5 (4355837); NADH-ubiquinone oxidoreductase chain 6: ND6 (4355838); NADH dehydrogenase (ubiquinone) Fe-S protein 1: NDUFS1 (102745264); NADH dehydrogenase (ubiquinone) Fe-S protein 2: NDUFS2 (102733804); NADH dehydrogenase (ubiquinone) Fe-S protein 3: 102729898; NADH dehydrogenase (ubiquinone) Fe-S protein 7: NDUFS7 (102732922); NADH dehydrogenase (ubiquinone) Fe-S protein 8: NDUFS8 (102729075); NADH dehydrogenase (ubiquinone) flavoprotein 1: NDUFV1 (102730280); NADH dehydrogenase (ubiquinone) flavoprotein 2: NDUFV2 (102741816).
* Ubiquinone + Succinate <=> Ubiquinol + Fumarate (R13223, EC 1.3.5.1). Catalysed by succinate dehydrogenase (ubiquinone) flavoprotein subunit: SDHA; succinate dehydrogenase (ubiquinone) iron-sulfur subunit: SDHB.

[Other genes on the map]
* UQCRFS1 (102733727): cytochrome b-c1 complex subunit Rieske, mitochondrial [K00411; EC 7.1.1.8]
* CYTB (4355831): cytochrome b [K00412]
* CYC1 (102743128): cytochrome c1, heme protein, mitochondrial [K00413]
* UQCRC1 (102730420): cytochrome b-c1 complex subunit 1, mitochondrial isoform X1 [K00414]
* UQCRC2 (102744846): cytochrome b-c1 complex subunit 2, mitochondrial [K00415]
* 102735630: cytochrome b-c1 complex subunit 6, mitochondrial [K00416]
* 115939220: cytochrome b-c1 complex subunit 6, mitochondrial-like [K00416]
* 102737931: cytochrome b-c1 complex subunit 7 [K00417]
* 102738291: LOW QUALITY PROTEIN: cytochrome b-c1 complex subunit 7-like [K00417]
* UQCRQ (102748757): cytochrome b-c1 complex subunit 8 [K00418]
* UQCR10 (102750828): cytochrome b-c1 complex subunit 9 [K00419]
* UQCR11 (102731913): cytochrome b-c1 complex subunit 10 [K00420]
* PPA1 (102732544): inorganic pyrophosphatase [K01507; EC 3.6.1.1]
* PPA2 (102733316): inorganic pyrophosphatase 2, mitochondrial isoform X1 [K01507; EC 3.6.1.1]
* 102750723: LOW QUALITY PROTEIN: inorganic pyrophosphatase-like [K01507; EC 3.6.1.1]
* ATP4A (102728557): potassium-transporting ATPase alpha chain 1 [K01542; EC 7.2.2.19]
* ATP4B (102732485): potassium-transporting ATPase subunit beta [K01543; EC 7.2.2.19]
* ATP12A (102734201): potassium-transporting ATPase alpha chain 2 [K01544; EC 7.2.2.19]
* ATP8 (4355827): ATP synthase F0 subunit 8 [K02125]
* ATP6 (4355826): ATP synthase F0 subunit 6 [K02126]
* ATP5PB (102741667): ATP synthase F(0) complex subunit B1, mitochondrial [K02127]
* 102749655: ATP synthase F(0) complex subunit B1, mitochondrial-like [K02127]
* ATP5MC1 (102737210): ATP synthase F(0) complex subunit C1, mitochondrial [K02128]
* 102738284: ATP synthase F(0) complex subunit C2, mitochondrial [K02128]
* ATP5MC2 (102738632): ATP synthase F(0) complex subunit C2, mitochondrial isoform X1 [K02128]
* ATP5MC3 (102748087): ATP synthase F(0) complex subunit C3, mitochondrial [K02128]
* ATP5ME (102749437): F-type H+-transporting ATPase subunit e [K02129]
* 102726045: ATP synthase-coupling factor 6, mitochondrial-like [K02131]
* 102729055: ATP synthase-coupling factor 6, mitochondrial-like [K02131]
* 102733178: ATP synthase-coupling factor 6, mitochondrial-like [K02131]
* 102733434: ATP synthase-coupling factor 6, mitochondrial-like [K02131]
* 102742800: ATP synthase-coupling factor 6, mitochondrial-like [K02131]
* 102744084: ATP synthase-coupling factor 6, mitochondrial-like [K02131]
* 102745046: ATP synthase-coupling factor 6, mitochondrial-like [K02131]
* ATP5PF (102746118): ATP synthase-coupling factor 6, mitochondrial [K02131]
* 102726356: LOW QUALITY PROTEIN: ATP synthase subunit alpha, mitochondrial-like [K02132]
* ATP5F1B (102740273): ATP synthase subunit beta, mitochondrial [K02133; EC 7.1.2.2]
* ATP5F1D (102731891): ATP synthase subunit delta, mitochondrial [K02134]
* 102737722: LOW QUALITY PROTEIN: ATP synthase subunit epsilon, mitochondrial-like [K02135]
* ATP5F1E (102743740): ATP synthase subunit epsilon, mitochondrial [K02135]
* ATP5F1C (102737409): ATP synthase subunit gamma, mitochondrial isoform X1 [K02136]
* 102744842: LOW QUALITY PROTEIN: ATP synthase subunit gamma, mitochondrial-like [K02136]
* ATP5PO (102747804): ATP synthase subunit O, mitochondrial [K02137]
* ATP5PO (102749060): ATP synthase subunit O, mitochondrial [K02137]
* ATP5PD (102732723): ATP synthase subunit d, mitochondrial [K02138]
* ATP5MG (102730776): F-type H+-transporting ATPase subunit g [K02140]
* ATP6V1H (102749001): V-type proton ATPase subunit H [K02144]
* ATP6V1A (102736081): V-type proton ATPase catalytic subunit A [K02145; EC 7.1.2.2]
* ATP6V0D2 (102737727): V-type proton ATPase subunit d 2 [K02146]
* 102743194: V-type proton ATPase subunit d 2-like [K02146]
* ATP6V0D1 (102745898): V-type proton ATPase subunit d 1 [K02146]
* ATP6V1B2 (102729771): V-type H+-transporting ATPase subunit B [K02147]
* ATP6V1B1 (102736931): V-type H+-transporting ATPase subunit B [K02147]
* ATP6V1C1 (102730985): V-type H+-transporting ATPase subunit C [K02148]
* ATP6V1C2 (102748569): V-type H+-transporting ATPase subunit C [K02148]
* 115945039: V-type H+-transporting ATPase subunit C [K02148]
* 102738824: V-type H+-transporting ATPase subunit D [K02149]
* ATP6V1D (102739084): V-type H+-transporting ATPase subunit D [K02149]
* 102727271: V-type H+-transporting ATPase subunit E [K02150]
* 102727975: V-type H+-transporting ATPase subunit E [K02150]
* ATP6V1E1 (102734199): V-type H+-transporting ATPase subunit E [K02150]
* ATP6V1E2 (102749586): V-type H+-transporting ATPase subunit E [K02150]
* ATP6V1F (102734846): V-type H+-transporting ATPase subunit F [K02151]
* ATP6V1G1 (102727916): V-type H+-transporting ATPase subunit G [K02152]
* 102730118: V-type H+-transporting ATPase subunit G [K02152]
* ATP6V1G3 (102745727): V-type H+-transporting ATPase subunit G [K02152]
* ATP6V0E1 (102735952): V-type H+-transporting ATPase subunit e [K02153]
* ATP6V0E2 (102736747): V-type H+-transporting ATPase subunit e [K02153]
* ATP6V0E1 (102747879): V-type H+-transporting ATPase subunit e [K02153]
* TCIRG1 (102728770): V-type proton ATPase 116 kDa subunit a isoform X1 [K02154]
* ATP6V0A2 (102743875): V-type proton ATPase 116 kDa subunit a [K02154]
* ATP6V0A1 (102749956): V-type proton ATPase 116 kDa subunit a [K02154]
* ATP6V0C (102749071): V-type proton ATPase 16 kDa proteolipid subunit [K02155]
* COX1 (4355828): cytochrome c oxidase subunit I [K02256; EC 7.1.1.9]
* 102738261: protoheme IX farnesyltransferase, mitochondrial-like [K02257; EC 2.5.1.141]
* COX11 (102737520): cytochrome c oxidase assembly protein COX11, mitochondrial [K02258]
* COX15 (102738678): cytochrome c oxidase assembly protein COX15 homolog [K02259; EC 1.17.99.9]
* COX17 (115938140): uncharacterized protein LOC115938140 [K02260]
* COX2 (4355829): cytochrome c oxidase subunit II [K02261]
* COX3 (4355830): cytochrome c oxidase subunit III [K02262]
* COX4I2 (102726837): cytochrome c oxidase subunit 4 isoform 2, mitochondrial isoform X1 [K02263]
* COX4I1 (102739587): cytochrome c oxidase subunit 4 isoform 1, mitochondrial [K02263]
* COX5A (102737233): cytochrome c oxidase subunit 5A, mitochondrial [K02264]
* 102739940: cytochrome c oxidase subunit 5A, mitochondrial [K02264]
* COX5B (102728825): cytochrome c oxidase subunit 5B, mitochondrial isoform X2 [K02265]
* COX6A1 (102726230): cytochrome c oxidase subunit 6A1, mitochondrial [K02266]
* COX6A2 (102729404): cytochrome c oxidase subunit 6A2, mitochondrial [K02266]
* 102741669: cytochrome c oxidase subunit 6A1, mitochondrial [K02266]
* 102727520: cytochrome c oxidase subunit 6B1-like [K02267]
* COX6B2 (102728289): cytochrome c oxidase subunit 6B2 [K02267]
* COX6B1 (102729372): cytochrome c oxidase subunit 6B1 [K02267]
* 102733758: cytochrome c oxidase subunit 6B1-like [K02267]
* 102739519: cytochrome c oxidase subunit 6B1-like [K02267]
* 102739825: cytochrome c oxidase subunit 6B1-like [K02267]
* 115937189: cytochrome c oxidase subunit 6C-like [K02268]
* COX6C (115938872): LOW QUALITY PROTEIN: cytochrome c oxidase subunit 6C-like [K02268]
* COX7A2L (102727179): cytochrome c oxidase subunit 7A-related protein, mitochondrial [K02270]
* 102728579: cytochrome c oxidase subunit 7A2, mitochondrial [K02270]
* 102735900: LOW QUALITY PROTEIN: cytochrome c oxidase subunit 7A-related protein, mitochondrial-like [K02270]
* COX7A1 (102746063): cytochrome c oxidase subunit 7A1, mitochondrial [K02270]
* COX7A2 (102750117): LOW QUALITY PROTEIN: uncharacterized protein LOC102750117 [K02270]
* COX7B2 (102738272): cytochrome c oxidase subunit 7B2, mitochondrial-like [K02271]
* COX7B (102748999): cytochrome c oxidase subunit 7B, mitochondrial [K02271]
* COX7C (102732026): cytochrome c oxidase subunit 7C, mitochondrial [K02272]
* 102751186: cytochrome c oxidase subunit 7C, mitochondrial [K02272]
* 102726815: cytochrome c oxidase subunit 8A, mitochondrial-like [K02273]
* 102734058: cytochrome c oxidase subunit 8A, mitochondrial-like [K02273]
* COX8A (102746126): cytochrome c oxidase subunit 8A, mitochondrial [K02273]
* ATP6V0B (102734147): V-type proton ATPase 21 kDa proteolipid subunit isoform X1 [K03661]
* ATP6AP1 (102745472): V-type proton ATPase subunit S1 [K03662]
* NDUFS4 (102742693): NADH dehydrogenase [ubiquinone] iron-sulfur protein 4, mitochondrial [K03937]
* 102729172: NADH dehydrogenase [ubiquinone] iron-sulfur protein 5 [K03938]
* 102730433: NADH dehydrogenase [ubiquinone] iron-sulfur protein 5 [K03938]
* NDUFS5 (102747596): NADH dehydrogenase [ubiquinone] iron-sulfur protein 5 [K03938]
* 102747789: NADH dehydrogenase [ubiquinone] iron-sulfur protein 5-like [K03938]
* 102739155: NADH dehydrogenase [ubiquinone] iron-sulfur protein 6, mitochondrial-like [K03939]
* NDUFS6 (102743648): NADH dehydrogenase [ubiquinone] iron-sulfur protein 6, mitochondrial [K03939]
* NDUFV3 (102739777): serine/arginine repetitive matrix protein 2-like isoform X1 [K03944]
* 102750788: serine/arginine repetitive matrix protein 2-like [K03944]
* 102729606: NADH dehydrogenase [ubiquinone] 1 alpha subcomplex subunit 1 [K03945]
* NDUFA2 (102732855): NADH dehydrogenase [ubiquinone] 1 alpha subcomplex subunit 2 [K03946]
* NDUFA3 (102737691): NADH dehydrogenase [ubiquinone] 1 alpha subcomplex subunit 3 [K03947]
* COXFA4L2 (102726008): NADH dehydrogenase [ubiquinone] 1 alpha subcomplex subunit 4-like 2 [K03948]
* 102730680: cytochrome c oxidase subunit NDUFA4 [K03948]
* 102738817: cytochrome c oxidase subunit NDUFA4 [K03948]
* COXFA4 (102741154): cytochrome c oxidase subunit NDUFA4 [K03948]
* NDUFA5 (102734122): NADH dehydrogenase [ubiquinone] 1 alpha subcomplex subunit 5 isoform X1 [K03949]
* 102736299: NADH dehydrogenase [ubiquinone] 1 alpha subcomplex subunit 5-like isoform X1 [K03949]
* 102750335: NADH dehydrogenase [ubiquinone] 1 alpha subcomplex subunit 5-like [K03949]
* NDUFA6 (102739680): NADH dehydrogenase [ubiquinone] 1 alpha subcomplex subunit 6 [K03950]
* 102725676: NADH dehydrogenase [ubiquinone] 1 alpha subcomplex subunit 8 [K03952]
* NDUFA8 (102748935): NADH dehydrogenase [ubiquinone] 1 alpha subcomplex subunit 8-like [K03952]
* NDUFA9 (102739508): NADH dehydrogenase [ubiquinone] 1 alpha subcomplex subunit 9, mitochondrial [K03953]
* NDUFA10 (102737532): NADH dehydrogenase [ubiquinone] 1 alpha subcomplex subunit 10, mitochondrial [K03954]
* NDUFAB1 (102736337): acyl carrier protein, mitochondrial [K03955]
* NDUFA11 (102745837): NADH dehydrogenase [ubiquinone] 1 alpha subcomplex subunit 11 [K03956]
* 102729262: LOW QUALITY PROTEIN: NADH dehydrogenase [ubiquinone] 1 beta subcomplex subunit 2, mitochondrial-like [K03958]
* NDUFB2 (102748548): NADH dehydrogenase [ubiquinone] 1 beta subcomplex subunit 2, mitochondrial [K03958]
* NDUFB3 (102744463): NADH dehydrogenase [ubiquinone] 1 beta subcomplex subunit 3 [K03959]
* NDUFB4 (102750139): NADH dehydrogenase [ubiquinone] 1 beta subcomplex subunit 4 [K03960]
* NDUFB5 (102735313): NADH dehydrogenase [ubiquinone] 1 beta subcomplex subunit 5, mitochondrial [K03961]
* NDUFB6 (102728558): NADH dehydrogenase [ubiquinone] 1 beta subcomplex subunit 6 [K03962]
* NDUFB7 (102741696): NADH dehydrogenase [ubiquinone] 1 beta subcomplex subunit 7 [K03963]
* NDUFB8 (102743373): NADH dehydrogenase [ubiquinone] 1 beta subcomplex subunit 8, mitochondrial [K03964]
* NDUFB9 (102746787): NADH dehydrogenase [ubiquinone] 1 beta subcomplex subunit 9 [K03965]
* NDUFB10 (102737068): NADH dehydrogenase [ubiquinone] 1 beta subcomplex subunit 10 [K03966]
* NDUFC1 (102735483): NADH dehydrogenase [ubiquinone] 1 subunit C1, mitochondrial [K03967]
* NDUFC2 (102726721): NADH dehydrogenase [ubiquinone] 1 subunit C2 [K03968]
* 102725978: cytochrome c [K08738]
* 102726669: cytochrome c [K08738]
* CYCS (102750923): cytochrome c [K08738]
* NDUFB11 (102732163): NADH dehydrogenase [ubiquinone] 1 beta subcomplex subunit 11, mitochondrial [K11351]
* NDUFA12 (102736701): NADH dehydrogenase [ubiquinone] 1 alpha subcomplex subunit 12 [K11352]
* NDUFA13 (102735213): NADH dehydrogenase [ubiquinone] 1 alpha subcomplex subunit 13 [K11353]

[Modules complete in this genome]
* NADH:ubiquinone oxidoreductase, mitochondria (M00142)
* NADH dehydrogenase (ubiquinone) Fe-S protein/flavoprotein complex, mitochondria (M00143)
* Succinate dehydrogenase (ubiquinone) (M00148)
* Cytochrome bc1 complex respiratory unit (M00151)
* Cytochrome bc1 complex (M00152)
* Cytochrome c oxidase (M00154)
* F-type ATPase, eukaryotes (M00158)
* V-type ATPase, eukaryotes (M00160)
